AGORA2 Clostridium cellobioparum DSM 1351: Plant polysaccharide degradation
Organism: Clostridium cellobioparum DSM 1351
5 reactions and 25 genes.

1. arabinotriose arabinosidase (ARABASE3e), EC 3.2.1.55
   Arabinotriose + 2 Water -> 3 L-arabinose  (extracellular space)
   Genes: (g.240320.CDS.2525 or g.240320.CDS.4597 or g.240320.CDS.4214 or g.240320.CDS.2105) or (g.240320.CDS.3672 or g.240320.CDS.5303)

2. a-galactosidase (melibiose) (GALS3), EC 3.2.1.22
   Water + Melibiose -> D-Galactose + D-glucose  (cytosol)
   Genes: g.240320.CDS.3258 or g.240320.CDS.2369 or g.240320.CDS.4573 or g.240320.CDS.3446 or g.240320.CDS.1802 or g.240320.CDS.2433 or g.240320.CDS.2018 or g.240320.CDS.3002 or g.240320.CDS.53

3. a-galactosidase (stachyose) (STYSGH), EC 3.2.1.22
   Water + Stachyose <-> D-Galactose + Raffinose  (cytosol)
   Genes: g.240320.CDS.3002 or g.240320.CDS.2433 or g.240320.CDS.2018 or g.240320.CDS.53 or g.240320.CDS.3258 or g.240320.CDS.2369 or g.240320.CDS.1802 or g.240320.CDS.4573 or g.240320.CDS.3446

4. Raffinose galactohydrolase (RAFGH), EC 3.2.1.22
   Water + Raffinose -> D-Galactose + Sucrose  (cytosol)
   Genes: g.240320.CDS.53 or g.240320.CDS.3002 or g.240320.CDS.2433 or g.240320.CDS.2018 or g.240320.CDS.1802 or g.240320.CDS.4573 or g.240320.CDS.3446 or g.240320.CDS.2369 or g.240320.CDS.3258

5. sucrose hydrolyzing enzyme (SUCR), EC 3.2.1.26
   Water + Sucrose -> D-Fructose + D-glucose  (cytosol)
   Genes: g.240320.CDS.4789 or (g.240320.CDS.3814 or g.240320.CDS.5150 or g.240320.CDS.2208 or g.240320.CDS.1776 or g.240320.CDS.4732) or (g.240320.CDS.4999 or g.240320.CDS.1710 or g.240320.CDS.1947 or g.240320.CDS.3422)